MapMan bin: Cell division > meiotic recombination > meiotic initiation > homolog pairing factor (ASY1)
Species: Beta vulgaris subsp. vulgaris
Database: MapMan bin assignment (MapMan store resource 534)
Identifier: 13.3.1.4
Parent bin: Cell division > meiotic recombination > meiotic initiation

Genes assigned to this bin (1):
- bv6_150910_irkf
